Thiamine diphosphate biosynthesis in Vagococcus fluvialis bH819

Class: Cofactor biosynthesis. Proteins placed by automatic annotation (unreviewed entries).

Member: tRNA uracil 4-sulfurtransferase (EC 2.8.1.4). Genes: thiI (FM121_04305, A0A1X6WLZ4)
  [ThiI sulfur-carrier protein]-S-sulfanyl-L-cysteine + a uridine in tRNA + 2 reduced [2Fe-2S]-[ferredoxin] + ATP + H(+) = [ThiI sulfur-carrier protein]-L-cysteine + a 4-thiouridine in tRNA + 2 oxidized [2Fe-2S]-[ferredoxin] + AMP + diphosphate [RHEA:24176]
  [ThiS sulfur-carrier protein]-C-terminal Gly-Gly-AMP + S-sulfanyl-L-cysteinyl-[cysteine desulfurase] + AH2 = [ThiS sulfur-carrier protein]-C-terminal-Gly-aminoethanethioate + L-cysteinyl-[cysteine desulfurase] + A + AMP + 2 H(+) [RHEA:43340]
